A KEGG organism pathway
Organism: Flavobacterium johnsoniae UW101 (Prokaryotes > Bacteria > Bacteroidota > Flavobacterium)
The steps and any description are KEGG's general ones. This genome's genes are matched to them by orthology.

## Genes
Fjoh_1965: DNA polymerase III, epsilon subunit [K02342; EC 2.7.7.7]
Fjoh_2479: DNA polymerase III, epsilon subunit [K02342; EC 2.7.7.7]
Fjoh_2858: Exonuclease, RNase T and DNA polymerase III [K02342; EC 2.7.7.7]
Fjoh_3451: DNA polymerase III, epsilon subunit [K02342; EC 2.7.7.7]
Fjoh_4987: Exonuclease, RNase T and DNA polymerase III [K02342; EC 2.7.7.7]
Fjoh_1310: DNA polymerase III, alpha subunit [K02337; EC 2.7.7.7]
Fjoh_3569: DNA polymerase III, alpha subunit [K02337; EC 2.7.7.7]
Fjoh_4530: DNA polymerase III, subunits gamma and tau [K02343; EC 2.7.7.7]
Fjoh_0985: DNA polymerase III gamma/tau subunits-like protein [K02341; EC 2.7.7.7]
Fjoh_2918: DNA polymerase III, delta subunit [K02340; EC 2.7.7.7]
Fjoh_2720: DNA polymerase III, beta subunit [K02338; EC 2.7.7.7]
Fjoh_0041: replicative DNA helicase [K02314; EC 5.6.2.3]
Fjoh_1790: DNA primase [K02316; EC 2.7.7.101]
Fjoh_0868: single-strand binding protein [K03111]
Fjoh_1538: single-strand binding protein [K03111]
Fjoh_2979: single-strand binding protein [K03111]
Fjoh_3060: single-strand binding protein/Primosomal replication protein n [K03111]
Fjoh_3578: single-strand binding protein/Primosomal replication protein n [K03111]
Fjoh_4383: single-strand binding protein/Primosomal replication protein n [K03111]
Fjoh_1135: Ribonuclease H [K03469; EC 3.1.26.4]
rnhB (Fjoh_1923): Ribonuclease H [K03470; EC 3.1.26.4]
Fjoh_1617: DNA polymerase I [K02335; EC 2.7.7.7]
Fjoh_3475: DNA ligase, NAD-dependent [K01972; EC 6.5.1.2]

The pathway described above: DNA replication - Flavobacterium johnsoniae UW101
KEGG pathway fjo03030
Class: Genetic Information Processing > Replication and repair

A complex network of interacting proteins and enzymes is required for DNA replication. Generally, DNA replication follows a multistep enzymatic pathway. At the DNA replication fork, a DNA helicase (DnaB or MCM complex) precedes the DNA synthetic machinery and unwinds the duplex parental DNA in cooperation with the SSB or RPA. On the leading strand, replication occurs continuously in a 5 to 3 direction, whereas on the lagging strand, DNA replication occurs discontinuously by synthesis and joining of short Okazaki fragments. In prokaryotes, the leading strand replication apparatus consists of a DNA polymerase (pol III core), a sliding clamp (beta), and a clamp loader (gamma delta complex). The DNA primase (DnaG) is needed to form RNA primers. Normally, during replication of the lagging-strand DNA template, an RNA primer is removed either by an RNase H or by the 5 to 3 exonuclease activity of DNA pol I, and the DNA ligase joins the Okazaki fragments. In eukaryotes, three DNA polymerases (alpha, delta, and epsilon) have been identified. DNA primase forms a permanent complex with DNA polymerase alpha. PCNA and RFC function as a clamp and a clamp loader. FEN 1 and RNase H1 remove the RNA from the Okazaki fragments and DNA ligase I joins the DNA.
